Acetoin degradation in Methanothrix soehngenii GP6

Class: Ketone degradation. Proteins placed by automatic annotation (unreviewed entries).

Other members. Genes: MCON_1162 (F4BZZ5)
